# Aradu.GFS4B targets

Organism: Arachis duranensis
Source: PlantRegMap
Method: promoter scan with the factor's binding motif, no further support

Genes with the motif in their promoter (282):
Aradu.001N3, Aradu.00NXK, Aradu.039JF, Aradu.04SFI, Aradu.05WY1, Aradu.06CED, Aradu.0I3GY, Aradu.0JV1U, Aradu.0YR51, Aradu.111NR, Aradu.15B5T, Aradu.16BE9, Aradu.17CVU, Aradu.17HPD, Aradu.18K0I, Aradu.1AY41, Aradu.1J279, Aradu.1L0ZV, Aradu.1TX9B, Aradu.1Y87X, Aradu.22G7E, Aradu.28K5D, Aradu.28YU2, Aradu.2J33I, Aradu.2XX8Y,
Aradu.33JEZ, Aradu.35EYG, Aradu.3BA5T, Aradu.3BW12, Aradu.3E07Q, Aradu.3F0ZY, Aradu.3F83L, Aradu.3LE29, Aradu.3RT4N, Aradu.3WC73, Aradu.3Y57P, Aradu.42KMM, Aradu.4703J, Aradu.4CM13, Aradu.4F7A8, Aradu.4K83G, Aradu.4W6HY, Aradu.52DC0, Aradu.5309B, Aradu.53538, Aradu.5739Z, Aradu.585ZN, Aradu.5MH0W, Aradu.5PW6G, Aradu.5Q39V,
Aradu.5Q6E5, Aradu.5Y217, Aradu.5Y9LT, Aradu.61A42, Aradu.64LXI, Aradu.65HV5, Aradu.67AV0, Aradu.6P44A, Aradu.72AL7, Aradu.78WLU, Aradu.79WL3, Aradu.7J9TI, Aradu.7Y21L, Aradu.87VJS, Aradu.88UWV, Aradu.8ED3J, Aradu.8K0VW, Aradu.919KD, Aradu.92WMB, Aradu.92XHB, Aradu.94T7Q, Aradu.9AC3D, Aradu.9LI58, Aradu.9T701, Aradu.A1Z9G,
Aradu.A7LBJ, Aradu.A7WPS, Aradu.ACF2U, Aradu.AGI0B, Aradu.AS61L, Aradu.AT31Y, Aradu.ATZ8F, Aradu.BC377, Aradu.BEL3K, Aradu.BF8QQ, Aradu.BLQ67, Aradu.BNU8F, Aradu.BP0GU, Aradu.BS8BX, Aradu.BTE2B, Aradu.BWE80, Aradu.BZH82, Aradu.C989A, Aradu.CAF2Y, Aradu.CAQ2D, Aradu.CC9MM, Aradu.CJP5L, Aradu.CYG6N, Aradu.D6RZI, Aradu.DP34A,
Aradu.DYR5Y, Aradu.E142T, Aradu.E177P, Aradu.E9LNV, Aradu.EP9MB, Aradu.EQL4E, Aradu.EW7BI, Aradu.EZR0S, Aradu.F1Q6K, Aradu.F6Z4G, Aradu.F8GU7, Aradu.F9IL2, Aradu.FEB0U, Aradu.FJ72W, Aradu.FSE8H, Aradu.FSP26, Aradu.FV4D1, Aradu.G64EH, Aradu.G90WF, Aradu.G9994, Aradu.GH7AM, Aradu.GJG4Z, Aradu.GS201, Aradu.GT86G, Aradu.GU21D,
Aradu.GU78I, Aradu.H14CC, Aradu.HDS9Y, Aradu.HX0A2, Aradu.IMA2F, Aradu.IPT40, Aradu.J4R4W, Aradu.J5AWI, Aradu.J6F5H, Aradu.JN5T7, Aradu.JQ7NV, Aradu.JS0TU, Aradu.JS8C6, Aradu.JTI8T, Aradu.K2JRJ, Aradu.K2XX4, Aradu.KE8EG, Aradu.KG2ZA, Aradu.KYT68, Aradu.L25DZ, Aradu.L2XCF, Aradu.L3NWN, Aradu.L6KHA, Aradu.LEH8K, Aradu.LG52R,
Aradu.LNC81, Aradu.LP5PC, Aradu.LWM6R, Aradu.M2QCM, Aradu.M3QT7, Aradu.M5LK1, Aradu.M89BE, Aradu.M8UTW, Aradu.M9J7Q, Aradu.MA7SC, Aradu.MB5JV, Aradu.ML7BR, Aradu.MN6BD, Aradu.MNN2K, Aradu.MS83L, Aradu.MT996, Aradu.MVW70, Aradu.MZ8KS, Aradu.N214F, Aradu.N2LUB, Aradu.N6BUA, Aradu.N7TW9, Aradu.N8N8T, Aradu.N9EQ3, Aradu.NUY4D,
Aradu.NY5CH, Aradu.NY6HS, Aradu.P0FWN, Aradu.P5RDE, Aradu.P5X7W, Aradu.P6GJ2, Aradu.PE226, Aradu.PFN0Q, Aradu.PKD6Q, Aradu.PN6YL, Aradu.Q1VUR, Aradu.Q3CZF, Aradu.Q8Q73, Aradu.QAR2Q, Aradu.QMR2R, Aradu.QR8GU, Aradu.R5WQG, Aradu.R8T0J, Aradu.R97B5, Aradu.R9TMR, Aradu.RB7BN, Aradu.RE718, Aradu.RG76L, Aradu.RN508, Aradu.RQK7Y,
Aradu.RVT4Y, Aradu.S1DYP, Aradu.S6V36, Aradu.S7KAF, Aradu.SHF2C, Aradu.SR42N, Aradu.T55NY, Aradu.T6HF1, Aradu.T7HLY, Aradu.TA18F, Aradu.TDN07, Aradu.TF4C3, Aradu.TK2XC, Aradu.TX0FF, Aradu.TX1JS, Aradu.TZ9RJ, Aradu.U3WKR, Aradu.U4BEA, Aradu.U5WQ0, Aradu.UD7NQ, Aradu.UEM9N, Aradu.UF9I8, Aradu.UJ3EB, Aradu.UM4M8, Aradu.USK36,
Aradu.V2846, Aradu.V56CC, Aradu.V6F99, Aradu.VK63J, Aradu.VPI5X, Aradu.VPK4L, Aradu.VQ1MT, Aradu.VV34T, Aradu.VZ497, Aradu.W08R7, Aradu.W4PG1, Aradu.W612G, Aradu.W67TR, Aradu.W6H30, Aradu.W6JZF, Aradu.W705I, Aradu.WGT7V, Aradu.WNG1Q, Aradu.WQX7T, Aradu.WS6UW, Aradu.WVP33, Aradu.WW4W8, Aradu.WYR1J, Aradu.X29RU, Aradu.X6C11,
Aradu.X6CDT, Aradu.X80S5, Aradu.X8Q0I, Aradu.X9N95, Aradu.X9Q7D, Aradu.X9ZNE, Aradu.XCE3Q, Aradu.XD2IU, Aradu.XFB2S, Aradu.XIM1R, Aradu.XK6YJ, Aradu.XMW6Q, Aradu.XQX0I, Aradu.XT4D2, Aradu.Y3H4F, Aradu.Y7CQS, Aradu.Y7EQR, Aradu.Y91BZ, Aradu.YDW81, Aradu.YQM8E, Aradu.YRI3B, Aradu.Z0MDR, Aradu.Z2IH6, Aradu.Z9N24, Aradu.ZB9R1,
Aradu.ZBM8X, Aradu.ZNS35, Aradu.ZR61F, Aradu.ZTW7Y, Aradu.ZV9H6, Aradu.ZYI4E, Aradu.ZYW5P
